Biotin biosynthesis in Vibrio scophthalmi

Class: Cofactor biosynthesis. Proteins placed by automatic annotation (unreviewed entries).

Sub-pathway: 7,8-diaminononanoate from 8-amino-7-oxononanoate (SAM route)
Step 1 of 1: adenosylmethionine--8-amino-7-oxononanoate transaminase (EC 2.6.1.62). Genes: bioA (VSVS05_00883, A0A1C7F9J6)
  (8S)-8-amino-7-oxononanoate + S-adenosyl-L-methionine = S-adenosyl-4-methylsulfanyl-2-oxobutanoate + (7R,8S)-7,8-diammoniononanoate [RHEA:16861]

Sub-pathway: biotin from 7,8-diaminononanoate
Step 1 of 2: dethiobiotin synthase (EC 6.3.3.3). Genes: bioD (VSVS05_00887, A0A1B1NQT3)
  (7R,8S)-7,8-diammoniononanoate + CO2 + ATP = (4R,5S)-dethiobiotin + ADP + phosphate + 3 H(+) [RHEA:15805]
Step 2 of 2: biotin synthase (EC 2.8.1.6). Genes: bioB (VSVS05_00884, A0A1C7F7B4)
  (4R,5S)-dethiobiotin + (sulfur carrier)-SH + 2 reduced [2Fe-2S]-[ferredoxin] + 2 S-adenosyl-L-methionine = (sulfur carrier)-H + biotin + 2 5'-deoxyadenosine + 2 L-methionine + 2 oxidized [2Fe-2S]-[ferredoxin] [RHEA:22060]

Not placed at a step:
Member: malonyl-[acyl-carrier protein] O-methyltransferase (EC 2.1.1.197). Genes: bioC (VSVS05_00886, A0A1B1NQ70)
  malonyl-[ACP] + S-adenosyl-L-methionine = malonyl-[ACP] methyl ester + S-adenosyl-L-homocysteine [RHEA:17105]
Member: 8-amino-7-oxononanoate synthase (EC 2.3.1.47). Genes: bioF (VSVS05_00885, A0A1C7F7R7)
  6-carboxyhexanoyl-[ACP] + L-alanine + H(+) = (8S)-8-amino-7-oxononanoate + holo-[ACP] + CO2 [RHEA:42288]
Member: pimeloyl-[acyl-carrier protein] methyl ester esterase (EC 3.1.1.85). Genes: bioH (VSVS05_02702, A0A1C7FCT3)
  6-carboxyhexanoyl-[ACP] methyl ester + H2O = 6-carboxyhexanoyl-[ACP] + methanol + H(+) [RHEA:42700]
